Phosphatidylserine biosynthesis in Brachypteracias leptosomus

Class: Phospholipid metabolism. Proteins placed by automatic annotation (unreviewed entries).

Member: L-serine-phosphatidylethanolamine phosphatidyltransferase (EC 2.7.8.29). Genes: Ptdss1_0 (BRALEP_R11629, A0A7L2V1W8)
  a 1,2-diacyl-sn-glycero-3-phosphoethanolamine + L-serine = a 1,2-diacyl-sn-glycero-3-phospho-L-serine + ethanolamine [RHEA:27606]
  1-(1Z-octadecenyl)-2-(9Z-octadecenoyl)-sn-glycero-3-phosphoethanolamine + L-serine = 1-(1Z-octadecenyl)-2-(9Z-octadecenoyl)-sn-glycero-3-phospho-L-serine + ethanolamine [RHEA:41600]
  1-octadecanoyl-2-(5Z,8Z,11Z,14Z)-eicosatetraenoyl-sn-glycero-3-phosphoethanolamine + L-serine = 1-octadecanoyl-2-(5Z,8Z,11Z,14Z)-eicosatetraenoyl-sn-glycero-3-phosphoserine + ethanolamine [RHEA:41500]
  1-hexadecanoyl-2-(9Z-octadecenoyl)-sn-glycero-3-phosphoethanolamine + L-serine = 1-hexadecanoyl-2-(9Z-octadecenoyl)-sn-glycero-3-phospho-L-serine + ethanolamine [RHEA:41484]
  1-hexadecanoyl-2-(4Z,7Z,10Z,13Z,16Z,19Z-docosahexaenoyl)-sn-glycero-3-phosphoethanolamine + L-serine = 1-hexadecanoyl-2-(4Z,7Z,10Z,13Z,16Z,19Z-docosahexaenoyl)-sn-glycero-3-phosphoserine + ethanolamine [RHEA:41488]
  1-octadecanoyl-2-(9Z-octadecenoyl)-sn-glycero-3-phosphoethanolamine + L-serine = 1-octadecanoyl-2-(9Z-octadecenoyl)-sn-glycero-3-phospho-L-serine + ethanolamine [RHEA:40795]
  1-octadecanoyl-2-(4Z,7Z,10Z,13Z,16Z,19Z-docosahexaenoyl)-sn-glycero-3-phosphoethanolamine + L-serine = 1-octadecanoyl-2-(4Z,7Z,10Z,13Z,16Z,19Z-docosahexaenoyl)-sn-glycero-3-phosphoserine + ethanolamine [RHEA:41492]
  1-(1Z-octadecenyl)-2-(4Z,7Z,10Z,13Z,16Z,19Z-docosahexaenoyl)-sn-glycero-3-phosphoethanolamine + L-serine = 1-(1Z-octadecenyl)-2-(4Z,7Z,10Z,13Z,16Z,19Z-docosahexaenoyl)-sn-glycero-3-phospho-L-serine + ethanolamine [RHEA:41496]
  1-(1Z-octadecenyl)-2-(5Z,8Z,11Z,14Z- eicosatetraenoyl)-sn-glycero-3-phosphoethanolamine + L-serine = 1-(1Z-octadecenyl)-2-(5Z,8Z,11Z,14Z-eicosatetraenoyl)-sn-glycero-3-phospho-L-serine + ethanolamine [RHEA:41604]
Member: L-serine-phosphatidylethanolamine phosphatidyltransferase (EC 2.7.8.29). Genes: Ptdss1_1 (BRALEP_R01508, A0A7L2VXI6)
  a 1,2-diacyl-sn-glycero-3-phosphoethanolamine + L-serine = a 1,2-diacyl-sn-glycero-3-phospho-L-serine + ethanolamine [RHEA:27606]
  a 1,2-diacyl-sn-glycero-3-phosphocholine + L-serine = a 1,2-diacyl-sn-glycero-3-phospho-L-serine + choline [RHEA:45088]
